Organism: candidate division Kazan bacterium GW2011 GWA1 50 15, genome GCA_001029795.1 (Other_Bacteria); 4 of 7 orthologous groups of one pathway present.

- Dcd, dCTP deaminase (COG0717; EC 3.5.4.13): VE98_C0001G0500 (AKM84954.1, 381 aa)
- Dut, dUTP pyrophosphatase (dUTPase) (COG0756; EC 3.6.1.23): VE98_C0001G0087 (AKM84544.1, 143 aa)
- ThyX, Thymidylate synthase, FAD-dependent (COG1351; EC 2.1.1.148): VE98_C0001G0089 (AKM84546.1, 266 aa)
- Tmk, Thymidylate kinase (COG0125; EC 2.7.4.9): VE98_C0001G0088 (AKM84545.1, 201 aa)
Not found in this genome: NrdD (COG1328), Dut2 (COG4508), ThyA (COG0207)

Pathway or system: Thymidylate biosynthesis.
